Mycolic acid biosynthesis in Streptomyces wuyuanensis

Class: Lipid metabolism. Proteins placed by automatic annotation (unreviewed entries).

Member: enoyl-[acyl-carrier-protein] reductase (NADH) (EC 1.3.1.9). Genes: SAMN05444921_101168 (A0A1G9MLQ8), SAMN05444921_10424 (A0A1G9QI98)
  a 2,3-saturated acyl-[ACP] + NAD(+) = a (2E)-enoyl-[ACP] + NADH + H(+) [RHEA:10240]
